Tetrahydrofolate biosynthesis in Bifidobacterium goeldii

Class: Cofactor biosynthesis. Proteins placed by automatic annotation (unreviewed entries).

Sub-pathway: 2-amino-4-hydroxy-6-hydroxymethyl-7,8-dihydropteridine diphosphate from 7,8-dihydroneopterin triphosphate
Step 4 of 4: 2-amino-4-hydroxy-6-hydroxymethyldihydropteridine diphosphokinase (EC 2.7.6.3); dihydroneopterin aldolase (EC 4.1.2.25). Genes: D2E25_1752 (A0A430FG19)
  6-hydroxymethyl-7,8-dihydropterin + ATP = (7,8-dihydropterin-6-yl)methyl diphosphate + AMP + H(+) [RHEA:11412]
  7,8-dihydroneopterin = 6-hydroxymethyl-7,8-dihydropterin + glycolaldehyde [RHEA:10540]

Sub-pathway: 7,8-dihydrofolate from 2-amino-4-hydroxy-6-hydroxymethyl-7,8-dihydropteridine diphosphate and 4-aminobenzoate
Step 1 of 2: dihydropteroate synthase (EC 2.5.1.15). Genes: D2E25_1753 (A0A430FGC2)
  (7,8-dihydropterin-6-yl)methyl diphosphate + 4-aminobenzoate = 7,8-dihydropteroate + diphosphate [RHEA:19949]

Not placed at a step:
Other members. Genes: D2E25_1354 (A0A430FIS2)
